Fructose and mannose metabolism in Actinomyces israelii DSM 43320
Subsystem of AGORA2 Actinomyces israelii DSM 43320, a genome-scale metabolic model of Actinomyces israelii DSM 43320, version 2.01. It holds 9 reactions and 12 genes.

1. D-Fructose 1-Phosphate D-Glyceraldehyde-3-Phosphate-Lyase (FBA2), EC 4.1.2.13
   D-Fructose 1-phosphate <-> Dihydroxyacetone phosphate + D-Glyceraldehyde  (cytosol)
   Genes: O145_RS03755 or O145_RS13150

2. Alpha-galactosidase (EC 3.2.1.22) (MANA4)
   H2O + mannotriose (beta-1,4) <-> D-Galactose + Melibiose  (cytosol)
   Genes: O145_RS01960 or O145_RS05145

3. D-mannitol dehydrogenase (MANAD_D), EC 1.1.1.67, 1.1.1.11
   D-Mannitol + NAD+ <-> D-Fructose + H+ + NADH  (cytosol)
   Genes: O145_RS13890 or O145_RS12970

4. Hexokinase (D-Fructose:ATP) (HEX7), EC 2.7.1.1, 2.7.1.4
   ATP + D-Fructose -> ADP + D-Fructose 6-phosphate + H+  (cytosol)
   Genes: O145_RS10850

5. Mannose-6-Phosphate Isomerase (MAN6PI), EC 5.3.1.8
   D-Mannose 6-phosphate <-> D-Fructose 6-phosphate  (cytosol)
   Genes: O145_RS07175

6. xylose isomerase (XYLI2), EC 5.3.1.5
   D-glucose <-> D-Fructose  (cytosol)
   Genes: O145_RS01870

7. Phosphomannomutase (PMANM), EC 5.4.2.8
   D-Mannose 1-phosphate <-> D-Mannose 6-phosphate  (cytosol)
   Genes: O145_RS06055

8. L-rhamnose isomerase (RMI), EC 5.3.1.14
   L-Rhamnose <-> L-Rhamnulose  (cytosol)
   Genes: O145_RS08800

9. rhamnulokinase (RMK), EC 2.7.1.5
   ATP + L-Rhamnulose -> ADP + H+ + L-Rhamnulose 1-phosphate  (cytosol)
   Genes: O145_RS08795